Pathway: Phenylalanine, tyrosine and tryptophan biosynthesis - Utexia brackfieldae
KEGG pathway ubr00400
Organism: Utexia brackfieldae (Prokaryotes > Bacteria > other Gammaproteobacteria > Utexia)
Projected from a reference pathway through KEGG orthologs, so not all of it need apply to this organism.
Only part of this genome's gene assignments is listed here.
Class: Metabolism > Amino acid metabolism

## Shikimate pathway, phosphoenolpyruvate + erythrose-4P => chorismate (module M00022, complete in this genome)
1. Phosphoenolpyruvate + D-Erythrose 4-phosphate => 2-Dehydro-3-deoxy-D-arabino-heptonate 7-phosphate. Reaction R01826.
2. 2-Dehydro-3-deoxy-D-arabino-heptonate 7-phosphate => 3-Dehydroquinate. 2-Dehydro-3-deoxy-D-arabino-heptonate 7-phosphate <=> 3-Dehydroquinate + Orthophosphate (R03083, EC 4.2.3.4). Catalysed by 3-dehydroquinate synthase: aroB (RHO15_09350).
3. 3-Dehydroquinate <=> 3-Dehydroshikimate. 3-Dehydroquinate <=> 3-Dehydroshikimate + H2O (R03084, EC 4.2.1.10). Catalysed by 3-dehydroquinate dehydratase I: aroD (RHO15_02705).
4. 3-Dehydroshikimate <=> Shikimate. Reaction R02413.
5. Shikimate => Shikimate 3-phosphate. ATP + Shikimate <=> ADP + Shikimate 3-phosphate (R02412, EC 2.7.1.71). Catalysed by shikimate kinase: aroL (RHO15_00475), aroK (RHO15_00885).
6. Shikimate 3-phosphate <=> 5-O-(1-Carboxyvinyl)-3-phosphoshikimate. Phosphoenolpyruvate + Shikimate 3-phosphate <=> Orthophosphate + 5-O-(1-Carboxyvinyl)-3-phosphoshikimate (R03460, EC 2.5.1.19). Catalysed by 3-phosphoshikimate 1-carboxyvinyltransferase: aroA (RHO15_08795).
7. 5-O-(1-Carboxyvinyl)-3-phosphoshikimate => Chorismate. 5-O-(1-Carboxyvinyl)-3-phosphoshikimate <=> Chorismate + Orthophosphate (R01714, EC 4.2.3.5). Catalysed by chorismate synthase: aroC (RHO15_02955).

## Tryptophan biosynthesis, chorismate => tryptophan (module M00023, complete in this genome)
1. Chorismate => Anthranilate. Chorismate + Ammonia <=> Anthranilate + Pyruvate + H2O (R00985, EC 4.1.3.27). Catalysed by anthranilate synthase component I: RHO15_02475; anthranilate synthase/phosphoribosyltransferase: trpD (RHO15_02470). Alternatively: Chorismate + L-Glutamine <=> Anthranilate + Pyruvate + L-Glutamate (R00986, EC 4.1.3.27). Catalysed by anthranilate synthase component I: RHO15_02475; anthranilate synthase/phosphoribosyltransferase: trpD.
2. Anthranilate <=> N-(5-Phospho-D-ribosyl)anthranilate. N-(5-Phospho-D-ribosyl)anthranilate + Diphosphate <=> Anthranilate + 5-Phospho-alpha-D-ribose 1-diphosphate (R01073, EC 2.4.2.18). Catalysed by anthranilate synthase/phosphoribosyltransferase: trpD.
3. N-(5-Phospho-D-ribosyl)anthranilate <=> 1-(2-Carboxyphenylamino)-1-deoxy-D-ribulose 5-phosphate. Reaction R03509.
4. 1-(2-Carboxyphenylamino)-1-deoxy-D-ribulose 5-phosphate <=> Indoleglycerol phosphate. Reaction R03508.
5. Indoleglycerol phosphate <=> L-Tryptophan. L-Serine + Indoleglycerol phosphate <=> L-Tryptophan + D-Glyceraldehyde 3-phosphate + H2O (R02722, EC 4.2.1.20). Catalysed by tryptophan synthase alpha chain: trpA (RHO15_02455).

## Phenylalanine biosynthesis, chorismate => phenylpyruvate => phenylalanine (module M00024, complete in this genome)
1. Chorismate <=> Prephenate (R01715, EC 5.4.99.5). Catalysed by chorismate mutase: RHO15_06380; chorismate mutase / prephenate dehydratase: pheA (RHO15_03580); chorismate mutase / prephenate dehydrogenase: tyrA (RHO15_00730).
2. Prephenate => Phenylpyruvate. Prephenate <=> Phenylpyruvate + H2O + CO2 (R01373, EC 4.2.1.51). Catalysed by chorismate mutase / prephenate dehydratase: pheA.
3. Phenylpyruvate <=> L-Phenylalanine. L-Phenylalanine + 2-Oxoglutarate <=> Phenylpyruvate + L-Glutamate (R00694, EC 2.6.1.9). Catalysed by histidinol-phosphate aminotransferase: hisC (RHO15_07725).

## Tyrosine biosynthesis, chorismate => HPP => tyrosine (module M00025, complete in this genome)
1. Chorismate <=> Prephenate. Reaction R01715 (RHO15_06380, pheA, tyrA), as in step 1 of module M00024.
2. Prephenate <=> 3-(4-Hydroxyphenyl)pyruvate. Prephenate + NAD+ <=> 3-(4-Hydroxyphenyl)pyruvate + CO2 + NADH + H+ (R01728, EC 1.3.1.12). Catalysed by chorismate mutase / prephenate dehydrogenase: tyrA.
3. 3-(4-Hydroxyphenyl)pyruvate <=> L-Tyrosine. L-Tyrosine + 2-Oxoglutarate <=> 3-(4-Hydroxyphenyl)pyruvate + L-Glutamate (R00734, EC 2.6.1.9). Catalysed by histidinol-phosphate aminotransferase: hisC.

## Further reactions
* L-Arogenate => L-Phenylalanine. L-Arogenate <=> L-Phenylalanine + H2O + CO2 (R00691, EC 4.2.1.51). Catalysed by chorismate mutase / prephenate dehydratase: pheA.
* Indoleglycerol phosphate <=> Indole. Indoleglycerol phosphate <=> Indole + D-Glyceraldehyde 3-phosphate (R02340, EC 4.2.1.20). Catalysed by tryptophan synthase alpha chain: trpA.
* Indole => L-Tryptophan. L-Serine + Indole <=> L-Tryptophan + H2O (R00674, EC 4.2.1.20). Catalysed by tryptophan synthase alpha chain: trpA.

## Modules complete in this genome
* Shikimate pathway, phosphoenolpyruvate + erythrose-4P => chorismate (M00022)
* Tryptophan biosynthesis, chorismate => tryptophan (M00023)
* Phenylalanine biosynthesis, chorismate => phenylpyruvate => phenylalanine (M00024)
* Tyrosine biosynthesis, chorismate => HPP => tyrosine (M00025)
